# Chromatin organisation > post-translational histone modification > histone acetylation > NuA4 histone acetyltransferase complex > assembly platform > assembly platform component TRA1

Organism: Physcomitrium patens
Source: MapMan bin assignment (PLAZA 5.0)

Genes assigned to this bin (1):
- LOC112294757 (uncharacterized LOC112294757)

Identifier: 12.3.1.1.2.2
Parent bin: Chromatin organisation > post-translational histone modification > histone acetylation > NuA4 histone acetyltransferase complex > assembly platform
